Thiamine diphosphate biosynthesis in [Pasteurella] mairii

Class: Cofactor biosynthesis. Proteins placed by automatic annotation (unreviewed entries).

Sub-pathway: 4-methyl-5-(2-phosphoethyl)-thiazole from 5-(2-hydroxyethyl)-4-methylthiazole
Step 1 of 1: hydroxyethylthiazole kinase (EC 2.7.1.50). Genes: thiM (NCTC10699_01361, A0A379B569)
  5-(2-hydroxyethyl)-4-methylthiazole + ATP = 4-methyl-5-(2-phosphooxyethyl)-thiazole + ADP + H(+) [RHEA:24212]

Sub-pathway: thiamine phosphate from 4-amino-2-methyl-5-diphosphomethylpyrimidine and 4-methyl-5-(2-phosphoethyl)-thiazole
Step 1 of 1: thiamine phosphate synthase (EC 2.5.1.3). Genes: thiE (NCTC10699_01359, A0A379B5G7)
  2-(2-carboxy-4-methylthiazol-5-yl)ethyl phosphate + 4-amino-2-methyl-5-(diphosphooxymethyl)pyrimidine + 2 H(+) = thiamine phosphate + CO2 + diphosphate [RHEA:47848]
  2-[(2R,5Z)-2-carboxy-4-methylthiazol-5(2H)-ylidene]ethyl phosphate + 4-amino-2-methyl-5-(diphosphooxymethyl)pyrimidine + 2 H(+) = thiamine phosphate + CO2 + diphosphate [RHEA:47844]
  4-methyl-5-(2-phosphooxyethyl)-thiazole + 4-amino-2-methyl-5-(diphosphooxymethyl)pyrimidine + H(+) = thiamine phosphate + diphosphate [RHEA:22328]

Sub-pathway: thiamine diphosphate from thiamine phosphate
Step 1 of 1: thiamine-phosphate kinase (EC 2.7.4.16). Genes: thiL_2 (NCTC10699_00665, A0A379B3H8)
  thiamine phosphate + ATP = thiamine diphosphate + ADP [RHEA:15913]

Not placed at a step:
Member: tRNA uracil 4-sulfurtransferase (EC 2.8.1.4). Genes: thiI (NCTC10699_00783, A0A379B3U8)
  [ThiI sulfur-carrier protein]-S-sulfanyl-L-cysteine + a uridine in tRNA + 2 reduced [2Fe-2S]-[ferredoxin] + ATP + H(+) = [ThiI sulfur-carrier protein]-L-cysteine + a 4-thiouridine in tRNA + 2 oxidized [2Fe-2S]-[ferredoxin] + AMP + diphosphate [RHEA:24176]
  [ThiS sulfur-carrier protein]-C-terminal Gly-Gly-AMP + S-sulfanyl-L-cysteinyl-[cysteine desulfurase] + AH2 = [ThiS sulfur-carrier protein]-C-terminal-Gly-aminoethanethioate + L-cysteinyl-[cysteine desulfurase] + A + AMP + 2 H(+) [RHEA:43340]
Other members. Genes: thiD (NCTC10699_01360, A0A379B552)
